One subsystem of EMBL GEMs Noviherbaspirillum humi U15, a genome-scale metabolic model of Noviherbaspirillum humi U15: 7 reactions and 5 genes.
The model file names no subsystems; reactions are grouped by the subsystem or pathway that their identifiers have in BiGG, VMH, KEGG or MetaCyc, so a group may be only a fragment of its pathway.

reaction | equation | compartment | EC | gene rule | PMID
4-(2-Aminoethyl)-1,2-benzenediol:oxygen oxidoreductase(deaminating)(flavin-containing) | Dopamine + H2O + O2 -> 3,4-Dihydroxyphenylacetaldehyde + Hydrogen peroxide + Ammonium | periplasm | 1.4.99.4 | - | -
Allantoinase | Allantoin + H2O -> Allantoate + H+ | cytosol | 3.5.2.5 | WP_089399749.1 | -
Cyanate aminohydrolase | Cyanate + 3 H+ + Bicarbonate -> 2 CO2 + Ammonium | cytosol | 4.2.1.104 | WP_089401151.1 | -
Nitric oxide dioxygenase | Nicotinamide adenine dinucleotide - reduced + 2 Nitric oxide + 2 O2 -> H+ + Nicotinamide adenine dinucleotide + 2 Nitrate | cytosol | 1.14.12.17 | WP_089399887.1 | -
Ferredoxin-nitrate reductase | 2 H+ + Nitrate + 2 Reduced ferredoxin -> H2O + Nitrite + 2 Oxidized ferredoxin | cytosol | 1.7.7.2 | WP_089400831.1 | -
Nitric oxide dioxygenase | Nicotinamide adenine dinucleotide phosphate - reduced + 2 Nitric oxide + 2 O2 -> H+ + Nicotinamide adenine dinucleotide phosphate + 2 Nitrate | cytosol | 1.14.12.17 | WP_089399887.1 | -
Ureidoglycolate hydrolase | 2 H+ + H2O + (-)-Ureidoglycolate -> CO2 + Glyoxylate + 2 Ammonium | cytosol | 3.5.3.19 | WP_089401514.1 | -

Subsystem: Nitrogen metabolism